Pathway: Caprolactam degradation - Thauera humireducens Piv1
KEGG pathway thau00930
Organism: Thauera humireducens Piv1 (Prokaryotes > Bacteria > Betaproteobacteria > Thauera)
Derived from the reference map by orthology, which does not show that the pathway is active here.
Class: Metabolism > Xenobiotics biodegradation and metabolism

Reactions
- 5-Carboxy-2-pentenoyl-CoA => (3S)-3-Hydroxyadipyl-CoA. 5-Carboxy-2-pentenoyl-CoA + H2O <=> (3S)-3-Hydroxyadipyl-CoA (R06942, EC 4.2.1.17). Catalysed by enoyl-CoA hydratase: paaF (C4PIVTH_0623), paaF (C4PIVTH_4332); 3-hydroxyacyl-CoA dehydrogenase / enoyl-CoA hydratase / 3-hydroxybutyryl-CoA epimerase: C4PIVTH_0750.
- (3S)-3-Hydroxyadipyl-CoA => 3-Oxoadipyl-CoA. (3S)-3-Hydroxyadipyl-CoA + NAD+ <=> 3-Oxoadipyl-CoA + NADH + H+ (R06941, EC 1.1.1.35). Catalysed by 3-hydroxyacyl-CoA dehydrogenase / enoyl-CoA hydratase / 3-hydroxybutyryl-CoA epimerase: C4PIVTH_0750.
